A KEGG organism pathway
Organism: Pseudomonas lalucatii (Prokaryotes > Bacteria > other Gammaproteobacteria > Pseudomonas)
The steps and any description are KEGG's general ones. This genome's genes are matched to them by orthology.
Only part of this genome's gene assignments is listed here.

[Reaction sequence 1]
(1) Dimethylallyl diphosphate + Isopentenyl diphosphate => Geranyl diphosphate. Dimethylallyl diphosphate + Isopentenyl diphosphate <=> Diphosphate + Geranyl diphosphate (R01658, EC 2.5.1.1). Catalysed by geranylgeranyl diphosphate synthase, type II: ispA (I0D68_12515).
(2) Geranyl diphosphate + Isopentenyl diphosphate => trans,trans-Farnesyl diphosphate. Geranyl diphosphate + Isopentenyl diphosphate <=> Diphosphate + trans,trans-Farnesyl diphosphate (R02003, EC 2.5.1.10). Catalysed by geranylgeranyl diphosphate synthase, type II: ispA.
(3) trans,trans-Farnesyl diphosphate + Isopentenyl diphosphate => Geranylgeranyl diphosphate. trans,trans-Farnesyl diphosphate + Isopentenyl diphosphate <=> Diphosphate + Geranylgeranyl diphosphate (R02061, EC 2.5.1.29). Catalysed by geranylgeranyl diphosphate synthase, type II: ispA.

[Further reactions]
  Acetyl-CoA <=> Acetoacetyl-CoA. 2 Acetyl-CoA <=> CoA + Acetoacetyl-CoA (R00238, EC 2.3.1.9). Catalysed by acetyl-CoA C-acetyltransferase: I0D68_15225.
  trans-Anhydromevalonate 5-phosphate => Isopentenyl phosphate. trans-Anhydromevalonate 5-phosphate <=> Isopentenyl phosphate + CO2 (R12895, EC 4.1.1.126). Catalysed by flavin prenyltransferase: ubiX (I0D68_12555).
  2-C-Methyl-D-erythritol 4-phosphate => 4-(Cytidine 5'-diphospho)-2-C-methyl-D-erythritol. 2-C-Methyl-D-erythritol 4-phosphate + CTP <=> 4-(Cytidine 5'-diphospho)-2-C-methyl-D-erythritol + Diphosphate (R05633, EC 2.7.7.60). Catalysed by 2-C-methyl-D-erythritol 4-phosphate cytidylyltransferase: ispD (I0D68_15965).
  2-C-Methyl-D-erythritol 2,4-cyclodiphosphate => 1-Hydroxy-2-methyl-2-butenyl 4-diphosphate. 2-C-Methyl-D-erythritol 2,4-cyclodiphosphate + 2 Reduced ferredoxin <=> 1-Hydroxy-2-methyl-2-butenyl 4-diphosphate + H2O + 2 Oxidized ferredoxin (R08689, EC 1.17.7.1). Catalysed by (E)-4-hydroxy-3-methylbut-2-enyl-diphosphate synthase: ispG (I0D68_14910).
  2-C-Methyl-D-erythritol 2,4-cyclodiphosphate => 1-Hydroxy-2-methyl-2-butenyl 4-diphosphate. 1-Hydroxy-2-methyl-2-butenyl 4-diphosphate + H2O + Oxidized flavodoxin <=> 2-C-Methyl-D-erythritol 2,4-cyclodiphosphate + Reduced flavodoxin (R10859, EC 1.17.7.3). Catalysed by (E)-4-hydroxy-3-methylbut-2-enyl-diphosphate synthase: ispG.
  1-Hydroxy-2-methyl-2-butenyl 4-diphosphate => Isopentenyl diphosphate. 1-Hydroxy-2-methyl-2-butenyl 4-diphosphate + 2 Reduced ferredoxin + 2 H+ <=> Isopentenyl diphosphate + 2 Oxidized ferredoxin + H2O (R05884, EC 1.17.7.4). Catalysed by 4-hydroxy-3-methylbut-2-en-1-yl diphosphate reductase: ispH (I0D68_13370).
  1-Hydroxy-2-methyl-2-butenyl 4-diphosphate => Dimethylallyl diphosphate. Dimethylallyl diphosphate + 2 Oxidized ferredoxin + H2O <=> 1-Hydroxy-2-methyl-2-butenyl 4-diphosphate + 2 Reduced ferredoxin + 2 H+ (R08210, EC 1.17.7.4). Catalysed by 4-hydroxy-3-methylbut-2-en-1-yl diphosphate reductase: ispH.

The pathway described above: Terpenoid backbone biosynthesis - Pseudomonas lalucatii
KEGG pathway plau00900
Class: Metabolism > Metabolism of terpenoids and polyketides
